(R,R)-butane-2,3-diol biosynthesis in Ditibartonella apis

Class: Polyol metabolism. Proteins placed by automatic annotation (unreviewed entries).

Sub-pathway: (R,R)-butane-2,3-diol from pyruvate
Step 2 of 3: acetolactate decarboxylase (EC 4.1.1.5). Genes: PEB0149_017710 (A0A1R0FBD2)
  (2S)-2-acetolactate + H(+) = (R)-acetoin + CO2 [RHEA:21580]
